Propanoate metabolism in Desulfovibrio desulfuricans subsp desulfuricans DSM 642
Subsystem of AGORA2 Desulfovibrio desulfuricans subsp desulfuricans DSM 642, a genome-scale metabolic model of Desulfovibrio desulfuricans subsp desulfuricans DSM 642, version 2.01. It holds 8 reactions and 15 genes.

reaction | equation | compartment | EC | gene rule | PMID
AACOAT: Acetoacetyl Coenzyme A:Acetate Coa-Transferase | Acetoacetate + ATP + CoA -> Acetoacetyl-CoA + AMP + Diphosphate | cytosol | 6.2.1.16 | unknown gene and (g.207114.CDS.1781 or g.207114.CDS.1444 or g.207114.CDS.175 or g.207114.CDS.1109 or g.207114.CDS.1800 or g.207114.CDS.182) | -
MMSAD5: 3-Oxopropanoate:NADP+ oxidoreductase (decarboxylating, CoA-acetylating) | CoA + 3-oxopropanoate + NADP+ <-> H+ + Malonyl-CoA + NADPH | cytosol | - | g.207114.CDS.1694 | -
MALCOAPYRCT: Malonyl CoA pyruvate carboxytransferase | Malonyl-CoA + Pyruvate <-> Acetyl-CoA + Oxaloacetate | cytosol | - | g.207114.CDS.179 | -
PYRCT: S 2 Methyl 3 oxopropanoyl CoA pyruvate carboxyltransferase | (S)-methylmalonyl-CoA(5-) + Pyruvate <-> Oxaloacetate + Propanoyl-CoA | cytosol | - | g.207114.CDS.179 | -
PTA2: Phosphate acetyltransferase | phosphate + Propanoyl-CoA -> CoA + Propanoyl phosphate | cytosol | 2.3.1.8 | g.207114.CDS.2110 or g.207114.CDS.1993 | -
PPAKr: Propionate kinase | ADP + Propanoyl phosphate <-> ATP + Propionate | cytosol | 2.7.2.1 | g.207114.CDS.2423 | -
ACCOAL: Acetate Coenzyme A Ligase (ADP-Forming) | ATP + CoA + Propionate -> ADP + phosphate + Propanoyl-CoA | cytosol | 6.2.1.13 | unknown gene and g.207114.CDS.546 | -
OBTFL: 2-Oxobutanoate formate lyase | 2-Oxobutanoate + CoA -> Formate + Propanoyl-CoA | cytosol | 2.3.1.54 | g.207114.CDS.1561 or g.207114.CDS.2381 or g.207114.CDS.1354 | -